lipid-independent phytate biosynthesis

Organism: Sorghum bicolor
Source: SorghumCyc 1.0.1 (computationally predicted pathway/genome database)

Steps:
1. myo-inositol + ATP => D-myo-inositol (3)-monophosphate + ADP (EC 2.7.1.64; MYO-INOSITOL-1-KINASE-RXN)
   no enzyme is linked to this step in the database
2. β-D-glucose-6-phosphate => D-myo-inositol (3)-monophosphate (EC 5.5.1.4; MYO-INOSITOL-1-PHOSPHATE-SYNTHASE-RXN)
   enzyme: unnamed (annotated "PHOSLIPSYN-PWY"), encoded by Sb01g044290.1 (SB01G044290.1), Sb01g044290.2 (SB01G044290.2), Sb01g044290.3 (SB01G044290.3), Sb0012s002210.1 (SB0012S002210.1)
3. D-myo-inositol (3)-monophosphate + ATP => D-myo-inositol (3,4)-bisphosphate + ADP (RXN-7202)
   no enzyme is linked to this step in the database
   follows step 1
4. D-myo-inositol (3,4)-bisphosphate + ATP => D-myo-inositol (3,4,6)-trisphosphate + ADP (RXN-7203)
   no enzyme is linked to this step in the database
5. D-myo-inositol (3,4,6)-trisphosphate + ATP => D-myo-inositol (3,4,5,6)-tetrakisphosphate + ADP (RXN-7204)
   no enzyme is linked to this step in the database
6. D-myo-inositol (3,4,5,6)-tetrakisphosphate + ATP => D-myo-inositol (1,3,4,5,6)-pentakisphosphate + ADP (EC 2.7.1.134; 2.7.1.134-RXN)
   no enzyme is linked to this step in the database
7. D-myo-inositol (1,3,4,5,6)-pentakisphosphate + ATP => phytate + ADP (EC 2.7.1.-; RXN-7163)
   no enzyme is linked to this step in the database

Genes (4): Sb01g044290.1, Sb01g044290.2, Sb01g044290.3, Sb0012s002210.1

Identifier: PWY-4661
Synonyms: lipid-independent phytic acid biosynthesis; lipid-independent InsP6 biosynthesis
Pathway class: Cyclitols; Cyclitols
Expected taxonomic range: Viridiplantae
Evidence: computational
